7-cyano-7-deazaguanine biosynthesis in Pseudogulbenkiania ferrooxidans 2002

Class: Purine metabolism. Proteins placed by automatic annotation (unreviewed entries).

Member: 6-carboxytetrahydropterin synthase (EC 4.1.2.50). Genes: FuraDRAFT_1193 (B9Z1F8)
  7,8-dihydroneopterin 3'-triphosphate + H2O = 6-carboxy-5,6,7,8-tetrahydropterin + triphosphate + acetaldehyde + 2 H(+) [RHEA:27966]
Member: 7-carboxy-7-deazaguanine synthase (EC 4.3.99.3). Genes: queE (FuraDRAFT_1194, B9Z1F9)
  6-carboxy-5,6,7,8-tetrahydropterin + H(+) = 7-carboxy-7-carbaguanine + NH4(+) [RHEA:27974]
Member: 7-cyano-7-deazaguanine synthase (EC 6.3.4.20). Genes: queC (FuraDRAFT_1192, B9Z1F7)
  7-carboxy-7-carbaguanine + NH4(+) + 2 ATP = 7-cyano-7-carbaguanine + 2 AMP + 2 diphosphate + 2 H(+) [RHEA:27982]
